Lipid metabolism > lipid degradation > fatty acid degradation > glyoxylate cycle > acetate-malate shunt > peroxisomal acetyl-CoA synthetase (ACN/BZU)
Aegilops tauschii, MapMan bin assignment (PLAZA 5.0)

Identifier: 5.7.3.6.6.1
Parent bin: Lipid metabolism > lipid degradation > fatty acid degradation > glyoxylate cycle > acetate-malate shunt

Genes assigned to this bin (2):
- AET4Gv20486800
- AET4Gv20486900
